Pathway: Monobactam biosynthesis - Helicobacter cinaedi PAGU611
KEGG pathway hcp00261
Organism: Helicobacter cinaedi PAGU611 (Prokaryotes > Bacteria > Campylobacterota > Helicobacter)
The steps and any description are KEGG's general ones. This genome's genes are matched to them by orthology.
Class: Metabolism > Biosynthesis of other secondary metabolites

[Reactions]
L-Aspartate => 4-Phospho-L-aspartate. ATP + L-Aspartate <=> ADP + 4-Phospho-L-aspartate (R00480, EC 2.7.2.4). Catalysed by aspartate kinase: lysC (HCN_0278).
Pyruvate + L-Aspartate 4-semialdehyde => (2S,4S)-4-Hydroxy-2,3,4,5-tetrahydrodipicolinate. L-Aspartate 4-semialdehyde + Pyruvate <=> (2S,4S)-4-Hydroxy-2,3,4,5-tetrahydrodipicolinate + H2O (R10147, EC 4.3.3.7). Catalysed by 4-hydroxy-tetrahydrodipicolinate synthase: dapA (HCN_0774).
(2S,4S)-4-Hydroxy-2,3,4,5-tetrahydrodipicolinate => 2,3,4,5-Tetrahydrodipicolinate. 2,3,4,5-Tetrahydrodipicolinate + NAD+ + H2O <=> (2S,4S)-4-Hydroxy-2,3,4,5-tetrahydrodipicolinate + NADH + H+ (R04198, EC 1.17.1.8). Catalysed by 4-hydroxy-tetrahydrodipicolinate reductase: dapB (HCN_1498).
(2S,4S)-4-Hydroxy-2,3,4,5-tetrahydrodipicolinate => 2,3,4,5-Tetrahydrodipicolinate. 2,3,4,5-Tetrahydrodipicolinate + NADP+ + H2O <=> (2S,4S)-4-Hydroxy-2,3,4,5-tetrahydrodipicolinate + NADPH + H+ (R04199, EC 1.17.1.8). Catalysed by 4-hydroxy-tetrahydrodipicolinate reductase: dapB.

[Other genes on the map]
asd (HCN_0909): aspartate-semialdehyde dehydrogenase [K00133; EC 1.2.1.11]
